Pathway: Oxidative phosphorylation - Lacticaseibacillus rhamnosus GG
KEGG pathway lrh00190
Organism: Lacticaseibacillus rhamnosus GG (Prokaryotes > Bacteria > Bacilli > Lacticaseibacillus)
Genes are placed on KEGG's reference pathway by orthology. The organism may not use every step.
Class: Metabolism > Energy metabolism

## Genes
* ndh (LGG_02308): NADH dehydrogenase [K03885; EC 1.6.5.9]
* ndh (LGG_02547): Pyridine nucleotide-disulphide oxidoreductase [K03885; EC 1.6.5.9]
* cydA (LGG_00016): Cytochrome d ubiquinol oxidase subunit I [K00425; EC 7.1.1.7]
* cydA (LGG_02208): Cytochrome [K00425; EC 7.1.1.7]
* ubiquinol: oxidase, subunit I [K00425, K00426; EC 7.1.1.7, 7.1.1.7]
* cydB (LGG_00017): Cytochrome d ubiquinol oxidase subunit II [K00426; EC 7.1.1.7]
* cydB (LGG_02207): Cytochrome [K00426; EC 7.1.1.7]
* atpA (LGG_01181): ATP synthase [K02111; EC 7.1.2.2, 7.2.2.1]
* atpD (LGG_01184): ATP synthase [K02112; EC 7.1.2.2, 7.2.2.1]
* atpG (LGG_01182): ATP synthase G chain [K02115]
* atpH (LGG_01180): ATP synthase [K02113]
* chain: F-type H+-transporting ATPase subunit delta [K02113]
* atpC (LGG_01185): ATP synthase E chain [K02114]
* atpB (LGG_01177): ATP synthase [K02108]
* atpF (LGG_01179): ATP synthase [K02109]
* atpE (LGG_01178): ATP synthase [K02110]

## Modules complete in this genome
* F-type ATPase, prokaryotes and chloroplasts (M00157)
